A KEGG organism pathway
Organism: Amaranthus tricolor (tampala) (Eukaryotes > Plants > Eudicots > Amaranth family)
Genes are placed on KEGG's reference pathway by orthology. The organism may not use every step.

## Reactions
  Phosphatidylcholine <=> Arachidonate. Phosphatidylcholine + H2O <=> 1-Acyl-sn-glycero-3-phosphocholine + Arachidonate (R01317, EC 3.1.1.4). Catalysed by secretory phospholipase A2: 130824471; TAG lipase / steryl ester hydrolase / phospholipase A2 / LPA acyltransferase: 130820573, 130825704.
  Prostaglandin H2 <=> Prostaglandin E2 (R02265, EC 5.3.99.3). Catalysed by microsomal prostaglandin-E synthase 2: 130797514.
  Prostaglandin E2 => Prostaglandin F2alpha. Prostaglandin F2alpha + NADP+ <=> Prostaglandin E2 + NADPH + H+ (R02581, EC 1.1.1.184, 1.1.1.189). Catalysed by carbonyl reductase 1: 130798323, 130799439, 130813162.
  Leukotriene A4 => Leukotriene B4. Leukotriene A4 + H2O <=> Leukotriene B4 (R03057, EC 3.3.2.6). Catalysed by leukotriene-A4 hydrolase: 130801186.
  Leukotriene C4 => Leukotriene D4. Leukotriene C4 + H2O <=> Leukotriene D4 + L-Glutamate (R09875, EC 3.4.19.14). Catalysed by gamma-glutamyltranspeptidase / glutathione hydrolase / leukotriene-C4 hydrolase: 130823794.

This pathway is Arachidonic acid metabolism - Amaranthus tricolor (tampala).
KEGG pathway atri00590
Class: Metabolism > Lipid metabolism
